A KEGG organism pathway
Organism: Salinibacterium sp. dk2585 (Prokaryotes > Bacteria > Actinomycetota > Salinibacterium)
Projected from a reference pathway through KEGG orthologs, so not all of it need apply to this organism.

[Reactions]
  Succinate + Quinone => Fumarate + Hydroquinone. Quinone + Succinate <=> Hydroquinone + Fumarate (R02164, EC 1.3.5.1). Catalysed by succinate dehydrogenase flavoprotein subunit: FVA74_03795; succinate dehydrogenase iron-sulfur subunit: FVA74_03790; succinate dehydrogenase cytochrome b subunit: sdhC (FVA74_03805); succinate dehydrogenase membrane anchor subunit: FVA74_03800.

[Other genes on the map]
  FVA74_10475: NAD(P)/FAD-dependent oxidoreductase [K03885; EC 1.6.5.9]
  FVA74_05780: Rieske 2Fe-2S domain-containing protein [K03890; EC 7.1.1.8]
  FVA74_05775: ubiquinol-cytochrome c reductase cytochrome b subunit [K03891; EC 7.1.1.8]
  FVA74_05785: c-type cytochrome [K03889; EC 7.1.1.8]
  FVA74_06255: protoheme IX farnesyltransferase [K02257; EC 2.5.1.141]
  FVA74_05765: cytochrome c oxidase subunit 4 [K27109; EC 7.1.1.9]
  FVA74_05790: heme-copper oxidase subunit III [K02276; EC 7.1.1.9]
  ctaD (FVA74_05760): cytochrome c oxidase subunit I [K02274; EC 7.1.1.9]
  coxB (FVA74_05755): cytochrome c oxidase subunit II [K02275; EC 7.1.1.9]
  FVA74_06250: heme A synthase [K02259; EC 1.17.99.9]
  FVA74_09320: F0F1 ATP synthase subunit alpha [K02111; EC 7.1.2.2, 7.2.2.1]
  atpD (FVA74_09310): F0F1 ATP synthase subunit beta [K02112; EC 7.1.2.2, 7.2.2.1]
  FVA74_09315: F0F1 ATP synthase subunit gamma [K02115]
  FVA74_09325: F0F1 ATP synthase subunit delta [K02113]
  FVA74_09305: F0F1 ATP synthase subunit epsilon [K02114]
  atpB (FVA74_09340): F0F1 ATP synthase subunit A [K02108]
  FVA74_09330: F0F1 ATP synthase subunit B [K02109]
  atpE (FVA74_09335): ATP synthase F0 subunit C [K02110]
  FVA74_02315: inorganic diphosphatase [K01507; EC 3.6.1.1]
  FVA74_12020: RNA degradosome polyphosphate kinase [K00937; EC 2.7.4.1]

The pathway described above: Oxidative phosphorylation - Salinibacterium sp. dk2585
KEGG pathway sald00190
Class: Metabolism > Energy metabolism

[Modules complete in this genome]
  Succinate dehydrogenase, prokaryotes (M00149)
  Cytochrome bc1 complex respiratory unit (M00151)
  Cytochrome c oxidase, prokaryotes (M00155)
  F-type ATPase, prokaryotes and chloroplasts (M00157)
